Putrescine biosynthesis II

Organism: Pinus taeda
Source: Plant Reactome R-PTA-1119304; GO: obsolete putrescine biosynthetic process from arginine (GO:0033388)

Inferred computationally, by protein orthology, from the curated rice pathway; names of forms and residue numbers follow that pathway's proteins.

Part of: Amine and polyamine biosynthesis

Steps (the source gives no order):

Reaction 1: Arginine decarboxylase
Equation: L-Arg → CO2 + AGM
Takes place in: cytosol
Enzyme or catalyst: Homologues of pyridoxal-dependent decarboxylase protein (LOC_OS06G04070.1), arginine decarboxylase activity (EC 4.1.1.19)
Where:
  L-Arg = L-argininium(1+)
  AGM = agmatinium(2+)
  Homologues of pyridoxal-dependent decarboxylase protein (LOC_OS06G04070.1) = any of PITA_000059079-RA, PITA_000076599-RA, PITA_000009817-RA, PITA_000059719-RA, PITA_000014798-RA, PITA_000060251-RA, PITA_000082869-RA, PITA_000059080-RA, PITA_000050763-RA, PITA_000078777-RA, PITA_000055555-RA, PITA_000095114-RA

Reaction 2: N-carbamoylputrescine amidase
Equation: N-Carbamoylputrescine + H2O → Putrescine + CO2 + NH3
Takes place in: cytosol
Enzyme or catalyst: PITA_000052551-RA, N-carbamoylputrescine amidase activity (EC 3.5.1.53)
Where:
  Putrescine = 1,4-butanediammonium
Leads on, in another pathway, to: Spermidine synthase (in Spermidine biosynthesis)

Participating genes (13): PITA_000009817-RA, PITA_000014798-RA, PITA_000050763-RA, PITA_000052551-RA, PITA_000055555-RA, PITA_000059079-RA, PITA_000059080-RA, PITA_000059719-RA, PITA_000060251-RA, PITA_000076599-RA, PITA_000078777-RA, PITA_000082869-RA, PITA_000095114-RA